DTDP-L-rhamnose biosynthesis in Thermococcus peptonophilus

Class: Carbohydrate biosynthesis. Proteins placed by automatic annotation (unreviewed entries).

Member: dTDP-4-dehydrorhamnose 3,5-epimerase (EC 5.1.3.13). Genes: A0127_06580 (A0A142CVR0)
  dTDP-4-dehydro-6-deoxy-alpha-D-glucose = dTDP-4-dehydro-beta-L-rhamnose [RHEA:16969]
